Biotin biosynthesis in Acinetobacter pragensis

Class: Cofactor biosynthesis. Proteins placed by automatic annotation (unreviewed entries).

Sub-pathway: 7,8-diaminononanoate from 8-amino-7-oxononanoate (SAM route)
Step 1 of 1: adenosylmethionine--8-amino-7-oxononanoate transaminase (EC 2.6.1.62). Genes: bioA (AZH43_02135, A0A151Y0V8)
  (8S)-8-amino-7-oxononanoate + S-adenosyl-L-methionine = S-adenosyl-4-methylsulfanyl-2-oxobutanoate + (7R,8S)-7,8-diammoniononanoate [RHEA:16861]

Sub-pathway: biotin from 7,8-diaminononanoate
Step 1 of 2: dethiobiotin synthase (EC 6.3.3.3). Genes: bioD (AZH43_02150, A0A151Y0V1)
  (7R,8S)-7,8-diammoniononanoate + CO2 + ATP = (4R,5S)-dethiobiotin + ADP + phosphate + 3 H(+) [RHEA:15805]
  (7R,8S)-8-amino-7-(carboxyamino)nonanoate + ATP = (4R,5S)-dethiobiotin + ADP + phosphate + H(+) [RHEA:63684]
Step 2 of 2: biotin synthase (EC 2.8.1.6). Genes: bioB (AZH43_17325, A0A151XYA9)
  (4R,5S)-dethiobiotin + (sulfur carrier)-SH + 2 reduced [2Fe-2S]-[ferredoxin] + 2 S-adenosyl-L-methionine = (sulfur carrier)-H + biotin + 2 5'-deoxyadenosine + 2 L-methionine + 2 oxidized [2Fe-2S]-[ferredoxin] [RHEA:22060]

Not placed at a step:
Member: malonyl-[acyl-carrier protein] O-methyltransferase (EC 2.1.1.197). Genes: bioC (AZH43_02145, A0A151Y0V9)
  malonyl-[ACP] + S-adenosyl-L-methionine = malonyl-[ACP] methyl ester + S-adenosyl-L-homocysteine [RHEA:17105]
